Organism: Daucus carota
Source: PlantRegMap (part 1 of 2)
Method: promoter scan with the factor's binding motif, no further support

Genes with the motif in their promoter (3195):
DCAR_000096, DCAR_000215, DCAR_000244, DCAR_000246, DCAR_000285, DCAR_000300, DCAR_000308, DCAR_000310, DCAR_000311, DCAR_000322, DCAR_000326, DCAR_000354, DCAR_000358, DCAR_000373, DCAR_000465, DCAR_000504, DCAR_000512, DCAR_000516, DCAR_000517, DCAR_000526, DCAR_000554, DCAR_000557, DCAR_000560, DCAR_000561, DCAR_000572,
DCAR_000592, DCAR_000602, DCAR_000629, DCAR_000639, DCAR_000640, DCAR_000652, DCAR_000655, DCAR_000669, DCAR_000676, DCAR_000684, DCAR_000685, DCAR_000692, DCAR_000697, DCAR_000704, DCAR_000720, DCAR_000729, DCAR_000749, DCAR_000750, DCAR_000756, DCAR_000759, DCAR_000763, DCAR_000764, DCAR_000778, DCAR_000780, DCAR_000812,
DCAR_000821, DCAR_000835, DCAR_000860, DCAR_000883, DCAR_000899, DCAR_000916, DCAR_000927, DCAR_000947, DCAR_000957, DCAR_000960, DCAR_000961, DCAR_000962, DCAR_000965, DCAR_000971, DCAR_000972, DCAR_000973, DCAR_000987, DCAR_000996, DCAR_001005, DCAR_001021, DCAR_001029, DCAR_001033, DCAR_001043, DCAR_001082, DCAR_001100,
DCAR_001105, DCAR_001125, DCAR_001127, DCAR_001132, DCAR_001133, DCAR_001136, DCAR_001146, DCAR_001155, DCAR_001161, DCAR_001162, DCAR_001209, DCAR_001210, DCAR_001214, DCAR_001220, DCAR_001235, DCAR_001251, DCAR_001252, DCAR_001257, DCAR_001262, DCAR_001277, DCAR_001279, DCAR_001294, DCAR_001297, DCAR_001311, DCAR_001313,
DCAR_001340, DCAR_001352, DCAR_001361, DCAR_001364, DCAR_001365, DCAR_001370, DCAR_001376, DCAR_001380, DCAR_001382, DCAR_001385, DCAR_001394, DCAR_001396, DCAR_001403, DCAR_001405, DCAR_001414, DCAR_001426, DCAR_001442, DCAR_001449, DCAR_001453, DCAR_001467, DCAR_001505, DCAR_001507, DCAR_001511, DCAR_001516, DCAR_001525,
DCAR_001535, DCAR_001539, DCAR_001543, DCAR_001544, DCAR_001549, DCAR_001555, DCAR_001560, DCAR_001604, DCAR_001624, DCAR_001637, DCAR_001639, DCAR_001642, DCAR_001646, DCAR_001652, DCAR_001655, DCAR_001656, DCAR_001659, DCAR_001704, DCAR_001726, DCAR_001744, DCAR_001751, DCAR_001755, DCAR_001765, DCAR_001772, DCAR_001794,
DCAR_001798, DCAR_001803, DCAR_001808, DCAR_001817, DCAR_001830, DCAR_001840, DCAR_001850, DCAR_001851, DCAR_001864, DCAR_001870, DCAR_001894, DCAR_001898, DCAR_001912, DCAR_001926, DCAR_001927, DCAR_001935, DCAR_001960, DCAR_001961, DCAR_001969, DCAR_001976, DCAR_001979, DCAR_001982, DCAR_001997, DCAR_002021, DCAR_002026,
DCAR_002030, DCAR_002031, DCAR_002039, DCAR_002071, DCAR_002075, DCAR_002100, DCAR_002119, DCAR_002128, DCAR_002130, DCAR_002159, DCAR_002166, DCAR_002169, DCAR_002173, DCAR_002175, DCAR_002176, DCAR_002193, DCAR_002205, DCAR_002226, DCAR_002233, DCAR_002239, DCAR_002262, DCAR_002264, DCAR_002284, DCAR_002295, DCAR_002318,
DCAR_002330, DCAR_002372, DCAR_002378, DCAR_002396, DCAR_002399, DCAR_002401, DCAR_002404, DCAR_002407, DCAR_002409, DCAR_002415, DCAR_002421, DCAR_002426, DCAR_002432, DCAR_002442, DCAR_002463, DCAR_002467, DCAR_002469, DCAR_002495, DCAR_002496, DCAR_002503, DCAR_002513, DCAR_002525, DCAR_002531, DCAR_002532, DCAR_002534,
DCAR_002542, DCAR_002543, DCAR_002548, DCAR_002559, DCAR_002577, DCAR_002616, DCAR_002620, DCAR_002623, DCAR_002635, DCAR_002636, DCAR_002640, DCAR_002641, DCAR_002648, DCAR_002661, DCAR_002663, DCAR_002668, DCAR_002675, DCAR_002693, DCAR_002697, DCAR_002705, DCAR_002707, DCAR_002729, DCAR_002751, DCAR_002760, DCAR_002762,
DCAR_002781, DCAR_002787, DCAR_002801, DCAR_002802, DCAR_002810, DCAR_002816, DCAR_002818, DCAR_002822, DCAR_002825, DCAR_002826, DCAR_002835, DCAR_002856, DCAR_002857, DCAR_002863, DCAR_002871, DCAR_002882, DCAR_002891, DCAR_002898, DCAR_002904, DCAR_002905, DCAR_002914, DCAR_002915, DCAR_002977, DCAR_002992, DCAR_002995,
DCAR_003001, DCAR_003002, DCAR_003007, DCAR_003011, DCAR_003016, DCAR_003024, DCAR_003041, DCAR_003044, DCAR_003051, DCAR_003060, DCAR_003069, DCAR_003083, DCAR_003086, DCAR_003100, DCAR_003104, DCAR_003110, DCAR_003153, DCAR_003155, DCAR_003156, DCAR_003157, DCAR_003160, DCAR_003167, DCAR_003171, DCAR_003175, DCAR_003178,
DCAR_003179, DCAR_003195, DCAR_003197, DCAR_003207, DCAR_003208, DCAR_003219, DCAR_003232, DCAR_003234, DCAR_003243, DCAR_003245, DCAR_003255, DCAR_003258, DCAR_003260, DCAR_003267, DCAR_003273, DCAR_003274, DCAR_003281, DCAR_003288, DCAR_003289, DCAR_003294, DCAR_003300, DCAR_003301, DCAR_003302, DCAR_003304, DCAR_003338,
DCAR_003344, DCAR_003361, DCAR_003366, DCAR_003369, DCAR_003372, DCAR_003385, DCAR_003387, DCAR_003397, DCAR_003399, DCAR_003425, DCAR_003448, DCAR_003451, DCAR_003466, DCAR_003468, DCAR_003469, DCAR_003524, DCAR_003537, DCAR_003549, DCAR_003550, DCAR_003565, DCAR_003581, DCAR_003597, DCAR_003603, DCAR_003609, DCAR_003621,
DCAR_003627, DCAR_003639, DCAR_003652, DCAR_003656, DCAR_003670, DCAR_003688, DCAR_003695, DCAR_003700, DCAR_003722, DCAR_003727, DCAR_003731, DCAR_003734, DCAR_003740, DCAR_003742, DCAR_003765, DCAR_003766, DCAR_003770, DCAR_003774, DCAR_003796, DCAR_003798, DCAR_003800, DCAR_003817, DCAR_003831, DCAR_003834, DCAR_003880,
DCAR_003881, DCAR_003906, DCAR_003912, DCAR_003917, DCAR_003920, DCAR_003926, DCAR_003932, DCAR_003939, DCAR_003942, DCAR_003951, DCAR_003953, DCAR_003955, DCAR_003960, DCAR_003967, DCAR_003974, DCAR_003978, DCAR_003992, DCAR_003993, DCAR_004007, DCAR_004011, DCAR_004021, DCAR_004022, DCAR_004031, DCAR_004032, DCAR_004041,
DCAR_004045, DCAR_004047, DCAR_004050, DCAR_004053, DCAR_004058, DCAR_004064, DCAR_004110, DCAR_004111, DCAR_004125, DCAR_004130, DCAR_004155, DCAR_004156, DCAR_004202, DCAR_004204, DCAR_004209, DCAR_004221, DCAR_004233, DCAR_004236, DCAR_004242, DCAR_004271, DCAR_004273, DCAR_004280, DCAR_004286, DCAR_004293, DCAR_004296,
DCAR_004319, DCAR_004323, DCAR_004358, DCAR_004391, DCAR_004412, DCAR_004413, DCAR_004428, DCAR_004443, DCAR_004451, DCAR_004466, DCAR_004493, DCAR_004513, DCAR_004514, DCAR_004517, DCAR_004546, DCAR_004570, DCAR_004575, DCAR_004576, DCAR_004617, DCAR_004643, DCAR_004644, DCAR_004652, DCAR_004665, DCAR_004684, DCAR_004687,
DCAR_004698, DCAR_004726, DCAR_004728, DCAR_004735, DCAR_004759, DCAR_004770, DCAR_004772, DCAR_004773, DCAR_004774, DCAR_004776, DCAR_004781, DCAR_004788, DCAR_004792, DCAR_004803, DCAR_004825, DCAR_004858, DCAR_004860, DCAR_004861, DCAR_004868, DCAR_004870, DCAR_004876, DCAR_004877, DCAR_004890, DCAR_004913, DCAR_004930,
DCAR_004961, DCAR_004980, DCAR_005013, DCAR_005018, DCAR_005020, DCAR_005041, DCAR_005067, DCAR_005078, DCAR_005080, DCAR_005091, DCAR_005094, DCAR_005096, DCAR_005126, DCAR_005157, DCAR_005164, DCAR_005166, DCAR_005206, DCAR_005208, DCAR_005229, DCAR_005237, DCAR_005239, DCAR_005248, DCAR_005249, DCAR_005251, DCAR_005302,
DCAR_005309, DCAR_005344, DCAR_005345, DCAR_005351, DCAR_005367, DCAR_005368, DCAR_005387, DCAR_005406, DCAR_005442, DCAR_005465, DCAR_005467, DCAR_005470, DCAR_005476, DCAR_005481, DCAR_005489, DCAR_005503, DCAR_005505, DCAR_005512, DCAR_005513, DCAR_005522, DCAR_005551, DCAR_005554, DCAR_005578, DCAR_005603, DCAR_005621,
DCAR_005629, DCAR_005654, DCAR_005661, DCAR_005669, DCAR_005672, DCAR_005682, DCAR_005685, DCAR_005686, DCAR_005699, DCAR_005718, DCAR_005763, DCAR_005785, DCAR_005803, DCAR_005805, DCAR_005811, DCAR_005816, DCAR_005824, DCAR_005826, DCAR_005827, DCAR_005834, DCAR_005868, DCAR_005891, DCAR_005896, DCAR_005903, DCAR_005905,
DCAR_005916, DCAR_005926, DCAR_005930, DCAR_005931, DCAR_005953, DCAR_005958, DCAR_005959, DCAR_005967, DCAR_005977, DCAR_006000, DCAR_006016, DCAR_006024, DCAR_006039, DCAR_006045, DCAR_006046, DCAR_006051, DCAR_006055, DCAR_006111, DCAR_006112, DCAR_006135, DCAR_006136, DCAR_006144, DCAR_006158, DCAR_006164, DCAR_006165,
DCAR_006167, DCAR_006187, DCAR_006188, DCAR_006197, DCAR_006252, DCAR_006304, DCAR_006308, DCAR_006317, DCAR_006335, DCAR_006336, DCAR_006359, DCAR_006389, DCAR_006417, DCAR_006456, DCAR_006462, DCAR_006465, DCAR_006470, DCAR_006478, DCAR_006480, DCAR_006485, DCAR_006496, DCAR_006497, DCAR_006505, DCAR_006523, DCAR_006530,
DCAR_006540, DCAR_006551, DCAR_006554, DCAR_006558, DCAR_006563, DCAR_006565, DCAR_006570, DCAR_006582, DCAR_006588, DCAR_006594, DCAR_006606, DCAR_006608, DCAR_006633, DCAR_006634, DCAR_006643, DCAR_006649, DCAR_006684, DCAR_006685, DCAR_006688, DCAR_006690, DCAR_006703, DCAR_006749, DCAR_006755, DCAR_006756, DCAR_006757,
DCAR_006763, DCAR_006773, DCAR_006775, DCAR_006783, DCAR_006805, DCAR_006809, DCAR_006811, DCAR_006819, DCAR_006823, DCAR_006824, DCAR_006829, DCAR_006834, DCAR_006857, DCAR_006858, DCAR_006863, DCAR_006873, DCAR_006875, DCAR_006887, DCAR_006891, DCAR_006910, DCAR_006933, DCAR_006946, DCAR_006947, DCAR_006958, DCAR_006963,
DCAR_006965, DCAR_006968, DCAR_006976, DCAR_006978, DCAR_006979, DCAR_006988, DCAR_007003, DCAR_007004, DCAR_007016, DCAR_007034, DCAR_007037, DCAR_007041, DCAR_007042, DCAR_007045, DCAR_007052, DCAR_007061, DCAR_007065, DCAR_007068, DCAR_007086, DCAR_007106, DCAR_007112, DCAR_007140, DCAR_007148, DCAR_007149, DCAR_007158,
DCAR_007159, DCAR_007160, DCAR_007168, DCAR_007177, DCAR_007181, DCAR_007201, DCAR_007211, DCAR_007279, DCAR_007280, DCAR_007286, DCAR_007289, DCAR_007294, DCAR_007296, DCAR_007313, DCAR_007315, DCAR_007328, DCAR_007344, DCAR_007347, DCAR_007380, DCAR_007389, DCAR_007394, DCAR_007400, DCAR_007401, DCAR_007412, DCAR_007418,
DCAR_007425, DCAR_007447, DCAR_007458, DCAR_007463, DCAR_007486, DCAR_007496, DCAR_007508, DCAR_007509, DCAR_007521, DCAR_007524, DCAR_007526, DCAR_007527, DCAR_007563, DCAR_007564, DCAR_007566, DCAR_007573, DCAR_007574, DCAR_007615, DCAR_007620, DCAR_007623, DCAR_007625, DCAR_007643, DCAR_007647, DCAR_007648, DCAR_007654,
DCAR_007656, DCAR_007669, DCAR_007670, DCAR_007684, DCAR_007689, DCAR_007696, DCAR_007707, DCAR_007745, DCAR_007749, DCAR_007758, DCAR_007768, DCAR_007772, DCAR_007812, DCAR_007827, DCAR_007836, DCAR_007851, DCAR_007902, DCAR_007939, DCAR_007950, DCAR_007962, DCAR_007973, DCAR_007976, DCAR_007981, DCAR_008016, DCAR_008026,
DCAR_008036, DCAR_008038, DCAR_008041, DCAR_008045, DCAR_008050, DCAR_008051, DCAR_008057, DCAR_008059, DCAR_008073, DCAR_008080, DCAR_008084, DCAR_008087, DCAR_008088, DCAR_008092, DCAR_008101, DCAR_008107, DCAR_008137, DCAR_008144, DCAR_008147, DCAR_008152, DCAR_008173, DCAR_008181, DCAR_008183, DCAR_008196, DCAR_008228,
DCAR_008230, DCAR_008235, DCAR_008241, DCAR_008245, DCAR_008246, DCAR_008254, DCAR_008255, DCAR_008276, DCAR_008292, DCAR_008322, DCAR_008328, DCAR_008330, DCAR_008357, DCAR_008381, DCAR_008384, DCAR_008392, DCAR_008402, DCAR_008405, DCAR_008412, DCAR_008416, DCAR_008425, DCAR_008427, DCAR_008428, DCAR_008465, DCAR_008469,
DCAR_008506, DCAR_008507, DCAR_008512, DCAR_008524, DCAR_008538, DCAR_008543, DCAR_008552, DCAR_008562, DCAR_008568, DCAR_008576, DCAR_008580, DCAR_008584, DCAR_008592, DCAR_008614, DCAR_008626, DCAR_008629, DCAR_008631, DCAR_008640, DCAR_008641, DCAR_008645, DCAR_008653, DCAR_008655, DCAR_008657, DCAR_008665, DCAR_008687,
DCAR_008688, DCAR_008694, DCAR_008705, DCAR_008712, DCAR_008716, DCAR_008721, DCAR_008726, DCAR_008728, DCAR_008736, DCAR_008747, DCAR_008752, DCAR_008768, DCAR_008770, DCAR_008819, DCAR_008827, DCAR_008840, DCAR_008845, DCAR_008868, DCAR_008884, DCAR_008892, DCAR_008894, DCAR_008900, DCAR_008919, DCAR_008932, DCAR_008936,
DCAR_008939, DCAR_008950, DCAR_008953, DCAR_008959, DCAR_008960, DCAR_008966, DCAR_008970, DCAR_008977, DCAR_008978, DCAR_009022, DCAR_009033, DCAR_009041, DCAR_009064, DCAR_009067, DCAR_009074, DCAR_009086, DCAR_009090, DCAR_009092, DCAR_009103, DCAR_009106, DCAR_009112, DCAR_009121, DCAR_009126, DCAR_009127, DCAR_009156,
DCAR_009170, DCAR_009187, DCAR_009197, DCAR_009201, DCAR_009206, DCAR_009235, DCAR_009245, DCAR_009247, DCAR_009262, DCAR_009318, DCAR_009324, DCAR_009358, DCAR_009393, DCAR_009398, DCAR_009402, DCAR_009406, DCAR_009409, DCAR_009412, DCAR_009439, DCAR_009455, DCAR_009490, DCAR_009516, DCAR_009529, DCAR_009574, DCAR_009576,
DCAR_009578, DCAR_009579, DCAR_009596, DCAR_009615, DCAR_009624, DCAR_009640, DCAR_009643, DCAR_009650, DCAR_009658, DCAR_009661, DCAR_009663, DCAR_009670, DCAR_009682, DCAR_009687, DCAR_009689, DCAR_009695, DCAR_009707, DCAR_009714, DCAR_009736, DCAR_009744, DCAR_009748, DCAR_009749, DCAR_009750, DCAR_009768, DCAR_009773,
DCAR_009787, DCAR_009840, DCAR_009845, DCAR_009856, DCAR_009858, DCAR_009862, DCAR_009875, DCAR_009890, DCAR_009891, DCAR_009895, DCAR_009897, DCAR_009918, DCAR_009949, DCAR_009955, DCAR_009965, DCAR_009990, DCAR_009997, DCAR_010052, DCAR_010084, DCAR_010091, DCAR_010096, DCAR_010098, DCAR_010125, DCAR_010133, DCAR_010134,
DCAR_010135, DCAR_010139, DCAR_010149, DCAR_010160, DCAR_010171, DCAR_010198, DCAR_010211, DCAR_010214, DCAR_010239, DCAR_010258, DCAR_010267, DCAR_010271, DCAR_010277, DCAR_010284, DCAR_010306, DCAR_010309, DCAR_010334, DCAR_010342, DCAR_010360, DCAR_010362, DCAR_010363, DCAR_010411, DCAR_010420, DCAR_010451, DCAR_010452,
DCAR_010456, DCAR_010466, DCAR_010467, DCAR_010471, DCAR_010475, DCAR_010483, DCAR_010497, DCAR_010518, DCAR_010532, DCAR_010537, DCAR_010547, DCAR_010549, DCAR_010556, DCAR_010558, DCAR_010586, DCAR_010599, DCAR_010604, DCAR_010613, DCAR_010628, DCAR_010629, DCAR_010630, DCAR_010636, DCAR_010647, DCAR_010665, DCAR_010675,
DCAR_010678, DCAR_010692, DCAR_010693, DCAR_010715, DCAR_010718, DCAR_010764, DCAR_010773, DCAR_010776, DCAR_010789, DCAR_010790, DCAR_010793, DCAR_010795, DCAR_010796, DCAR_010799, DCAR_010822, DCAR_010834, DCAR_010842, DCAR_010856, DCAR_010860, DCAR_010871, DCAR_010874, DCAR_010879, DCAR_010880, DCAR_010883, DCAR_010893,
DCAR_010894, DCAR_010909, DCAR_010910, DCAR_010912, DCAR_010913, DCAR_010924, DCAR_010925, DCAR_010941, DCAR_010949, DCAR_010950, DCAR_010984, DCAR_011000, DCAR_011005, DCAR_011007, DCAR_011022, DCAR_011042, DCAR_011044, DCAR_011048, DCAR_011053, DCAR_011056, DCAR_011066, DCAR_011089, DCAR_011090, DCAR_011097, DCAR_011113,
DCAR_011131, DCAR_011132, DCAR_011145, DCAR_011148, DCAR_011152, DCAR_011153, DCAR_011167, DCAR_011174, DCAR_011179, DCAR_011188, DCAR_011215, DCAR_011217, DCAR_011226, DCAR_011233, DCAR_011236, DCAR_011248, DCAR_011255, DCAR_011267, DCAR_011273, DCAR_011289, DCAR_011306, DCAR_011315, DCAR_011318, DCAR_011325, DCAR_011326,
DCAR_011333, DCAR_011334, DCAR_011337, DCAR_011341, DCAR_011344, DCAR_011345, DCAR_011347, DCAR_011353, DCAR_011366, DCAR_011380, DCAR_011387, DCAR_011400, DCAR_011403, DCAR_011404, DCAR_011410, DCAR_011411, DCAR_011414, DCAR_011438, DCAR_011445, DCAR_011455, DCAR_011464, DCAR_011474, DCAR_011508, DCAR_011526, DCAR_011529,
DCAR_011536, DCAR_011538, DCAR_011541, DCAR_011547, DCAR_011550, DCAR_011571, DCAR_011598, DCAR_011609, DCAR_011612, DCAR_011629, DCAR_011644, DCAR_011657, DCAR_011664, DCAR_011665, DCAR_011666, DCAR_011695, DCAR_011701, DCAR_011718, DCAR_011723, DCAR_011728, DCAR_011755, DCAR_011767, DCAR_011770, DCAR_011771, DCAR_011780,
DCAR_011783, DCAR_011791, DCAR_011815, DCAR_011816, DCAR_011819, DCAR_011831, DCAR_011839, DCAR_011855, DCAR_011859, DCAR_011885, DCAR_011898, DCAR_011900, DCAR_011916, DCAR_011918, DCAR_011934, DCAR_011939, DCAR_011961, DCAR_011976, DCAR_012007, DCAR_012013, DCAR_012022, DCAR_012057, DCAR_012062, DCAR_012078, DCAR_012082,
DCAR_012083, DCAR_012085, DCAR_012088, DCAR_012118, DCAR_012127, DCAR_012131, DCAR_012156, DCAR_012162, DCAR_012173, DCAR_012182, DCAR_012185, DCAR_012212, DCAR_012229, DCAR_012245, DCAR_012257, DCAR_012266, DCAR_012268, DCAR_012270, DCAR_012277, DCAR_012282, DCAR_012295, DCAR_012309, DCAR_012322, DCAR_012350, DCAR_012352,
DCAR_012353, DCAR_012360, DCAR_012363, DCAR_012364, DCAR_012395, DCAR_012409, DCAR_012438, DCAR_012439, DCAR_012455, DCAR_012462, DCAR_012483, DCAR_012490, DCAR_012542, DCAR_012546, DCAR_012565, DCAR_012567, DCAR_012610, DCAR_012620, DCAR_012636, DCAR_012645, DCAR_012656, DCAR_012666, DCAR_012670, DCAR_012674, DCAR_012676,
DCAR_012683, DCAR_012694, DCAR_012701, DCAR_012703, DCAR_012704, DCAR_012705, DCAR_012714, DCAR_012721, DCAR_012735, DCAR_012740, DCAR_012743, DCAR_012749, DCAR_012752, DCAR_012753, DCAR_012768, DCAR_012781, DCAR_012791, DCAR_012801, DCAR_012812, DCAR_012833, DCAR_012849, DCAR_012854, DCAR_012886, DCAR_012890, DCAR_012892,
DCAR_012896, DCAR_012906, DCAR_012907, DCAR_012911, DCAR_012930, DCAR_012938, DCAR_012944, DCAR_012945, DCAR_012949, DCAR_012966, DCAR_013009, DCAR_013012, DCAR_013019, DCAR_013026, DCAR_013032, DCAR_013036, DCAR_013043, DCAR_013051, DCAR_013101, DCAR_013121, DCAR_013127, DCAR_013136, DCAR_013140, DCAR_013143, DCAR_013155,
DCAR_013157, DCAR_013177, DCAR_013179, DCAR_013194, DCAR_013212, DCAR_013238, DCAR_013240, DCAR_013265, DCAR_013286, DCAR_013298, DCAR_013302, DCAR_013309, DCAR_013343, DCAR_013355, DCAR_013356, DCAR_013363, DCAR_013368, DCAR_013380, DCAR_013384, DCAR_013415, DCAR_013427, DCAR_013429, DCAR_013430, DCAR_013434, DCAR_013436,
DCAR_013437, DCAR_013438, DCAR_013454, DCAR_013456, DCAR_013462, DCAR_013467, DCAR_013475, DCAR_013482, DCAR_013486, DCAR_013493, DCAR_013506, DCAR_013513, DCAR_013515, DCAR_013521, DCAR_013531, DCAR_013534, DCAR_013539, DCAR_013559, DCAR_013560, DCAR_013585, DCAR_013600, DCAR_013602, DCAR_013606, DCAR_013611, DCAR_013630,
DCAR_013647, DCAR_013655, DCAR_013657, DCAR_013664, DCAR_013666, DCAR_013674, DCAR_013676, DCAR_013683, DCAR_013684, DCAR_013685, DCAR_013689, DCAR_013697, DCAR_013698, DCAR_013710, DCAR_013718, DCAR_013737, DCAR_013739, DCAR_013743, DCAR_013747, DCAR_013749, DCAR_013755, DCAR_013758, DCAR_013766, DCAR_013770, DCAR_013782,
DCAR_013785, DCAR_013787, DCAR_013818, DCAR_013830, DCAR_013848, DCAR_013850, DCAR_013858, DCAR_013866, DCAR_013868, DCAR_013871, DCAR_013887, DCAR_013894, DCAR_013895, DCAR_013908, DCAR_013909, DCAR_013916, DCAR_013917, DCAR_013924, DCAR_013928, DCAR_013957, DCAR_013965, DCAR_013972, DCAR_013981, DCAR_013984, DCAR_013999,
DCAR_014000, DCAR_014008, DCAR_014012, DCAR_014054, DCAR_014055, DCAR_014056, DCAR_014076, DCAR_014080, DCAR_014081, DCAR_014084, DCAR_014092, DCAR_014093, DCAR_014109, DCAR_014110, DCAR_014114, DCAR_014124, DCAR_014138, DCAR_014140, DCAR_014142, DCAR_014149, DCAR_014150, DCAR_014165, DCAR_014168, DCAR_014170, DCAR_014176,
DCAR_014177, DCAR_014181, DCAR_014185, DCAR_014186, DCAR_014192, DCAR_014195, DCAR_014212, DCAR_014214, DCAR_014230, DCAR_014231, DCAR_014236, DCAR_014241, DCAR_014260, DCAR_014263, DCAR_014295, DCAR_014297, DCAR_014302, DCAR_014311, DCAR_014324, DCAR_014330, DCAR_014336, DCAR_014345, DCAR_014352, DCAR_014361, DCAR_014364,
DCAR_014365, DCAR_014370, DCAR_014371, DCAR_014376, DCAR_014378, DCAR_014379, DCAR_014382, DCAR_014394, DCAR_014395, DCAR_014396, DCAR_014398, DCAR_014400, DCAR_014404, DCAR_014414, DCAR_014433, DCAR_014435, DCAR_014446, DCAR_014449, DCAR_014468, DCAR_014469, DCAR_014476, DCAR_014478, DCAR_014481, DCAR_014488, DCAR_014491,
DCAR_014493, DCAR_014494, DCAR_014501, DCAR_014522, DCAR_014534, DCAR_014543, DCAR_014546, DCAR_014554, DCAR_014557, DCAR_014561, DCAR_014570, DCAR_014571, DCAR_014576, DCAR_014584, DCAR_014590, DCAR_014606, DCAR_014627, DCAR_014628, DCAR_014635, DCAR_014642, DCAR_014648, DCAR_014649, DCAR_014652, DCAR_014655, DCAR_014669,
DCAR_014677, DCAR_014685, DCAR_014686, DCAR_014696, DCAR_014738, DCAR_014743, DCAR_014747, DCAR_014754, DCAR_014758, DCAR_014778, DCAR_014788, DCAR_014795, DCAR_014804, DCAR_014805, DCAR_014814, DCAR_014826, DCAR_014828, DCAR_014835, DCAR_014837, DCAR_014843, DCAR_014845, DCAR_014886, DCAR_014892, DCAR_014918, DCAR_014920,
DCAR_014923, DCAR_014924, DCAR_014926, DCAR_014927, DCAR_014928, DCAR_014947, DCAR_014951, DCAR_014958, DCAR_014962, DCAR_014977, DCAR_014979, DCAR_014980, DCAR_014985, DCAR_014992, DCAR_014995, DCAR_015026, DCAR_015029, DCAR_015035, DCAR_015041, DCAR_015053, DCAR_015065, DCAR_015078, DCAR_015087, DCAR_015089, DCAR_015100,
DCAR_015102, DCAR_015111, DCAR_015114, DCAR_015122, DCAR_015129, DCAR_015144, DCAR_015145, DCAR_015155, DCAR_015157, DCAR_015162, DCAR_015168, DCAR_015177, DCAR_015180, DCAR_015186, DCAR_015211, DCAR_015226, DCAR_015269, DCAR_015272, DCAR_015354, DCAR_015385, DCAR_015413, DCAR_015426, DCAR_015450, DCAR_015455, DCAR_015456,
DCAR_015457, DCAR_015461, DCAR_015480, DCAR_015484, DCAR_015485, DCAR_015492, DCAR_015494, DCAR_015495, DCAR_015504, DCAR_015507, DCAR_015521, DCAR_015527, DCAR_015561, DCAR_015568, DCAR_015570, DCAR_015596, DCAR_015597, DCAR_015602, DCAR_015614, DCAR_015621, DCAR_015623, DCAR_015646, DCAR_015648, DCAR_015666, DCAR_015678,
DCAR_015684, DCAR_015686, DCAR_015689, DCAR_015696, DCAR_015706, DCAR_015710, DCAR_015717, DCAR_015728, DCAR_015746, DCAR_015748, DCAR_015749, DCAR_015757, DCAR_015768, DCAR_015775, DCAR_015790, DCAR_015793, DCAR_015800, DCAR_015806, DCAR_015815, DCAR_015845, DCAR_015875, DCAR_015883, DCAR_015886, DCAR_015895, DCAR_015910,
DCAR_015914, DCAR_015915, DCAR_015918, DCAR_015932, DCAR_015954, DCAR_015956, DCAR_015966, DCAR_015972, DCAR_015982, DCAR_015998, DCAR_016007, DCAR_016015, DCAR_016024, DCAR_016069, DCAR_016072, DCAR_016079, DCAR_016080, DCAR_016088, DCAR_016098, DCAR_016099, DCAR_016100, DCAR_016114, DCAR_016120, DCAR_016142, DCAR_016144

Regulon: DCAR_025687 targets
